One subsystem of EMBL GEMs Pseudopedobacter saltans DSM 12145, a genome-scale metabolic model of Pseudopedobacter saltans DSM 12145: 8 reactions and 4 genes.
The model file names no subsystems; reactions are grouped by the subsystem or pathway that their identifiers have in BiGG, VMH, KEGG or MetaCyc, so a group may be only a fragment of its pathway.

- (R)-2,3-Dihydroxy-3-methylpentanoate => H2O + R 2 Oxo 3 methylpentanoate in the cytosol. Dihydroxy acid dehydratase  2 3 dihydroxy 3 methylpentanoate, no gene assigned.
- H2O + L-Isoleucine + NAD+ <=> H+ + NADH + Ammonium + R 2 Oxo 3 methylpentanoate in the cytosol. Isoleucine dehydrogenase (EC 1.4.1.20, 1.4.1.9), encoded by WP_013633124.1.
- L-Glutamine + 5-[(5-phospho-1-deoxyribulos-1-ylamino)methylideneamino]-1-(5-phosphoribosyl)imidazole-4-carboxamide => 5-Amino-1-(5-Phospho-D-ribosyl)imidazole-4-carboxamide + D-erythro-1-(Imidazol-4-yl)glycerol 3-phosphate + L-Glutamate + 2 H+ in the cytosol. Imidazole glycerol 3 phosphate synthase (EC 2.4.2.-, 4.1.3.-, 4.3.2.), encoded by WP_013632767.1.
- CoA + NAD+ + S Methylmalonate semialdehyde => CO2 + NADH + Propanoyl-CoA in the cytosol. Methylmalonate semialdehyde dehydrogenase  acylating, no gene assigned.
- O-Succinyl-L-homoserine + Methanethiol => H+ + L-Methionine + Succinate in the cytosol. O succinylhomoserine lyase  methanethiol (EC 4.2.99.9), no gene assigned.
- Hydrogen peroxide + L-Methionine => H2O + L Methionine S oxide in the cytosol. L methionine S oxide reductase  H2O2, encoded by WP_013633872.1.
- Reduced thioredoxin + L Methionine S oxide => H2O + L-Methionine + Oxidized thioredoxin in the cytosol. L methionine S oxide reductase  trdrd (EC 1.8.4.13, 1.8.4.14), encoded by WP_013633872.1.
- L-Cysteine + H2O => H+ + Hydrogen sulfide + Ammonium + Pyruvate in the cytosol. Tryptophanase  L cysteine (EC 4.4.1.1, 4.4.1.28, 4.4.1.8), encoded by WP_013632222.1.

Subsystem: Amino acids and related molecules